A KEGG organism pathway
Organism: Flavobacterium faecale (Prokaryotes > Bacteria > Bacteroidota > Flavobacterium)
Projected from a reference pathway through KEGG orthologs, so not all of it need apply to this organism.

## Reactions
- L-Aspartate => 4-Phospho-L-aspartate. ATP + L-Aspartate <=> ADP + 4-Phospho-L-aspartate (R00480, EC 2.7.2.4). Catalysed by aspartate kinase: FFWV33_06160; bifunctional aspartokinase / homoserine dehydrogenase 1: FFWV33_17365, FFWV33_06800.
- Sulfate => Adenylyl sulfate. ATP + Sulfate <=> Diphosphate + Adenylyl sulfate (R00529, EC 2.7.7.4). Catalysed by sulfate adenylyltransferase subunit 1: FFWV33_06840; sulfate adenylyltransferase subunit 2: FFWV33_06835.
- Pyruvate + L-Aspartate 4-semialdehyde => (2S,4S)-4-Hydroxy-2,3,4,5-tetrahydrodipicolinate. L-Aspartate 4-semialdehyde + Pyruvate <=> (2S,4S)-4-Hydroxy-2,3,4,5-tetrahydrodipicolinate + H2O (R10147, EC 4.3.3.7). Catalysed by 4-hydroxy-tetrahydrodipicolinate synthase: FFWV33_13320.
- (2S,4S)-4-Hydroxy-2,3,4,5-tetrahydrodipicolinate => 2,3,4,5-Tetrahydrodipicolinate. 2,3,4,5-Tetrahydrodipicolinate + NAD+ + H2O <=> (2S,4S)-4-Hydroxy-2,3,4,5-tetrahydrodipicolinate + NADH + H+ (R04198, EC 1.17.1.8). Catalysed by 4-hydroxy-tetrahydrodipicolinate reductase: FFWV33_08575.
- (2S,4S)-4-Hydroxy-2,3,4,5-tetrahydrodipicolinate => 2,3,4,5-Tetrahydrodipicolinate. 2,3,4,5-Tetrahydrodipicolinate + NADP+ + H2O <=> (2S,4S)-4-Hydroxy-2,3,4,5-tetrahydrodipicolinate + NADPH + H+ (R04199, EC 1.17.1.8). Catalysed by 4-hydroxy-tetrahydrodipicolinate reductase: FFWV33_08575.

## Other genes on the map
- FFWV33_02810: aspartate-semialdehyde dehydrogenase [K00133; EC 1.2.1.11]

Name of this pathway: Monobactam biosynthesis - Flavobacterium faecale
KEGG pathway ffa00261
Class: Metabolism > Biosynthesis of other secondary metabolites
